# Cell wall organisation > hemicellulose > xyloglucan > biosynthesis > galactosyltransferase (XLT2)

Organism: Cucumis sativus
Source: MapMan bin assignment (MapMan store resource 536)

Genes assigned to this bin (2):
- csav3_5g005500
- csav3_3g016440

Identifier: 21.2.1.1.6
Parent bin: Cell wall organisation > hemicellulose > xyloglucan > biosynthesis
